Pavir.3KG378700 targets (part 2 of 5)
Panicum virgatum, PlantRegMap

Genes with the motif in their promoter, continued:
Pavir.3KG092700, Pavir.3KG094700, Pavir.3KG098800, Pavir.3KG099000, Pavir.3KG100500, Pavir.3KG101100, Pavir.3KG107700, Pavir.3KG110100, Pavir.3KG110300, Pavir.3KG110600, Pavir.3KG111700, Pavir.3KG112500, Pavir.3KG115800, Pavir.3KG117700, Pavir.3KG122700, Pavir.3KG122800, Pavir.3KG123200, Pavir.3KG123300, Pavir.3KG124100, Pavir.3KG124500, Pavir.3KG125400, Pavir.3KG127400, Pavir.3KG128500, Pavir.3KG128600, Pavir.3KG132900,
Pavir.3KG135300, Pavir.3KG138600, Pavir.3KG138800, Pavir.3KG140400, Pavir.3KG141800, Pavir.3KG143000, Pavir.3KG143100, Pavir.3KG145400, Pavir.3KG149300, Pavir.3KG149800, Pavir.3KG154500, Pavir.3KG156800, Pavir.3KG156900, Pavir.3KG157000, Pavir.3KG157900, Pavir.3KG160800, Pavir.3KG166500, Pavir.3KG168500, Pavir.3KG169100, Pavir.3KG169400, Pavir.3KG170300, Pavir.3KG170700, Pavir.3KG173400, Pavir.3KG173700, Pavir.3KG179300,
Pavir.3KG180300, Pavir.3KG180500, Pavir.3KG180600, Pavir.3KG181900, Pavir.3KG182000, Pavir.3KG182100, Pavir.3KG184000, Pavir.3KG189000, Pavir.3KG189300, Pavir.3KG190100, Pavir.3KG190200, Pavir.3KG195300, Pavir.3KG196000, Pavir.3KG199000, Pavir.3KG200700, Pavir.3KG201100, Pavir.3KG201600, Pavir.3KG203400, Pavir.3KG205600, Pavir.3KG206900, Pavir.3KG208500, Pavir.3KG209800, Pavir.3KG210800, Pavir.3KG211700, Pavir.3KG212400,
Pavir.3KG214800, Pavir.3KG216200, Pavir.3KG216900, Pavir.3KG222000, Pavir.3KG222300, Pavir.3KG223000, Pavir.3KG227000, Pavir.3KG231700, Pavir.3KG233100, Pavir.3KG233800, Pavir.3KG235000, Pavir.3KG238200, Pavir.3KG242100, Pavir.3KG244900, Pavir.3KG247600, Pavir.3KG247900, Pavir.3KG250100, Pavir.3KG252500, Pavir.3KG253600, Pavir.3KG253700, Pavir.3KG255500, Pavir.3KG256300, Pavir.3KG258100, Pavir.3KG258400, Pavir.3KG258900,
Pavir.3KG264300, Pavir.3KG267300, Pavir.3KG269300, Pavir.3KG273400, Pavir.3KG275500, Pavir.3KG275600, Pavir.3KG275800, Pavir.3KG275900, Pavir.3KG276500, Pavir.3KG277000, Pavir.3KG277800, Pavir.3KG286100, Pavir.3KG288500, Pavir.3KG289800, Pavir.3KG290600, Pavir.3KG293200, Pavir.3KG294400, Pavir.3KG294700, Pavir.3KG295700, Pavir.3KG296400, Pavir.3KG297500, Pavir.3KG298100, Pavir.3KG298200, Pavir.3KG302500, Pavir.3KG304300,
Pavir.3KG304400, Pavir.3KG304600, Pavir.3KG304800, Pavir.3KG305000, Pavir.3KG306900, Pavir.3KG308400, Pavir.3KG310800, Pavir.3KG311100, Pavir.3KG312700, Pavir.3KG312900, Pavir.3KG313900, Pavir.3KG317100, Pavir.3KG317200, Pavir.3KG317600, Pavir.3KG317800, Pavir.3KG318800, Pavir.3KG319700, Pavir.3KG320800, Pavir.3KG321200, Pavir.3KG324900, Pavir.3KG326500, Pavir.3KG330400, Pavir.3KG330500, Pavir.3KG333000, Pavir.3KG333600,
Pavir.3KG341000, Pavir.3KG341400, Pavir.3KG341600, Pavir.3KG341900, Pavir.3KG342000, Pavir.3KG342500, Pavir.3KG343800, Pavir.3KG347200, Pavir.3KG347500, Pavir.3KG347700, Pavir.3KG347900, Pavir.3KG355300, Pavir.3KG359700, Pavir.3KG359800, Pavir.3KG360200, Pavir.3KG366500, Pavir.3KG369500, Pavir.3KG369800, Pavir.3KG373500, Pavir.3KG375400, Pavir.3KG377900, Pavir.3KG378800, Pavir.3KG385900, Pavir.3KG389900, Pavir.3KG391000,
Pavir.3KG391900, Pavir.3KG394600, Pavir.3KG395700, Pavir.3KG396100, Pavir.3KG399100, Pavir.3KG400800, Pavir.3KG404300, Pavir.3KG406100, Pavir.3KG408000, Pavir.3KG408300, Pavir.3KG408600, Pavir.3KG411100, Pavir.3KG414500, Pavir.3KG417300, Pavir.3KG419300, Pavir.3KG422100, Pavir.3KG424300, Pavir.3KG428900, Pavir.3KG433300, Pavir.3KG434400, Pavir.3KG436900, Pavir.3KG438600, Pavir.3KG438900, Pavir.3KG439000, Pavir.3KG442100,
Pavir.3KG443300, Pavir.3KG443600, Pavir.3KG443800, Pavir.3KG444100, Pavir.3KG448300, Pavir.3KG448400, Pavir.3KG450100, Pavir.3KG453000, Pavir.3KG456000, Pavir.3KG458100, Pavir.3KG458300, Pavir.3KG458600, Pavir.3KG458800, Pavir.3KG459300, Pavir.3KG459500, Pavir.3KG460000, Pavir.3KG461300, Pavir.3KG462100, Pavir.3KG462400, Pavir.3KG462800, Pavir.3KG466500, Pavir.3KG469900, Pavir.3KG471100, Pavir.3KG472100, Pavir.3KG474000,
Pavir.3KG476600, Pavir.3KG477400, Pavir.3KG478200, Pavir.3KG478700, Pavir.3KG479600, Pavir.3KG479800, Pavir.3KG480000, Pavir.3KG480100, Pavir.3KG481000, Pavir.3KG482300, Pavir.3KG482400, Pavir.3KG482600, Pavir.3KG486600, Pavir.3KG488100, Pavir.3KG488300, Pavir.3KG489700, Pavir.3KG490200, Pavir.3KG491800, Pavir.3KG492600, Pavir.3KG493600, Pavir.3KG496100, Pavir.3KG497100, Pavir.3KG499800, Pavir.3KG501300, Pavir.3KG503600,
Pavir.3KG504700, Pavir.3KG507000, Pavir.3KG507100, Pavir.3KG510200, Pavir.3KG511900, Pavir.3KG512500, Pavir.3KG516100, Pavir.3KG520900, Pavir.3KG521500, Pavir.3KG524100, Pavir.3KG526400, Pavir.3KG526600, Pavir.3KG528600, Pavir.3KG530200, Pavir.3KG530300, Pavir.3KG531000, Pavir.3KG531100, Pavir.3KG531300, Pavir.3KG531600, Pavir.3KG532400, Pavir.3KG532500, Pavir.3KG533100, Pavir.3KG533200, Pavir.3KG537400, Pavir.3KG537500,
Pavir.3KG541000, Pavir.3KG541200, Pavir.3KG541500, Pavir.3KG542900, Pavir.3KG543400, Pavir.3KG544600, Pavir.3KG545000, Pavir.3KG546900, Pavir.3KG548600, Pavir.3KG548900, Pavir.3KG549300, Pavir.3KG550800, Pavir.3KG554700, Pavir.3KG554900, Pavir.3KG559000, Pavir.3KG559700, Pavir.3KG560600, Pavir.3KG562200, Pavir.3KG563800, Pavir.3KG566500, Pavir.3KG566900, Pavir.3KG567800, Pavir.3KG568000, Pavir.3KG568100, Pavir.3KG568600,
Pavir.3KG570300, Pavir.3KG570400, Pavir.3KG570700, Pavir.3KG573300, Pavir.3KG574600, Pavir.3KG575900, Pavir.3KG576500, Pavir.3KG577000, Pavir.3NG002800, Pavir.3NG003500, Pavir.3NG005200, Pavir.3NG005300, Pavir.3NG009800, Pavir.3NG010400, Pavir.3NG011900, Pavir.3NG013800, Pavir.3NG015300, Pavir.3NG015400, Pavir.3NG019700, Pavir.3NG020400, Pavir.3NG021000, Pavir.3NG022600, Pavir.3NG022900, Pavir.3NG026400, Pavir.3NG026700,
Pavir.3NG036300, Pavir.3NG036800, Pavir.3NG039900, Pavir.3NG043100, Pavir.3NG043200, Pavir.3NG043400, Pavir.3NG044300, Pavir.3NG044500, Pavir.3NG045900, Pavir.3NG046200, Pavir.3NG046700, Pavir.3NG049900, Pavir.3NG051700, Pavir.3NG052000, Pavir.3NG052700, Pavir.3NG052800, Pavir.3NG054000, Pavir.3NG059100, Pavir.3NG059200, Pavir.3NG061400, Pavir.3NG062500, Pavir.3NG064200, Pavir.3NG067200, Pavir.3NG068500, Pavir.3NG070900,
Pavir.3NG072100, Pavir.3NG074500, Pavir.3NG075900, Pavir.3NG077200, Pavir.3NG078000, Pavir.3NG080300, Pavir.3NG084200, Pavir.3NG084300, Pavir.3NG084500, Pavir.3NG084600, Pavir.3NG087600, Pavir.3NG088300, Pavir.3NG089500, Pavir.3NG092500, Pavir.3NG098500, Pavir.3NG099900, Pavir.3NG101800, Pavir.3NG103900, Pavir.3NG109000, Pavir.3NG109800, Pavir.3NG110400, Pavir.3NG111800, Pavir.3NG112100, Pavir.3NG112500, Pavir.3NG113700,
Pavir.3NG116300, Pavir.3NG121400, Pavir.3NG122200, Pavir.3NG122300, Pavir.3NG123000, Pavir.3NG123500, Pavir.3NG127100, Pavir.3NG127300, Pavir.3NG129800, Pavir.3NG130200, Pavir.3NG130300, Pavir.3NG131300, Pavir.3NG134300, Pavir.3NG139200, Pavir.3NG142700, Pavir.3NG144100, Pavir.3NG145300, Pavir.3NG146200, Pavir.3NG153400, Pavir.3NG154200, Pavir.3NG155400, Pavir.3NG156100, Pavir.3NG158500, Pavir.3NG165700, Pavir.3NG165800,
Pavir.3NG166700, Pavir.3NG168900, Pavir.3NG171000, Pavir.3NG172200, Pavir.3NG176500, Pavir.3NG180700, Pavir.3NG181900, Pavir.3NG185500, Pavir.3NG192900, Pavir.3NG193400, Pavir.3NG196800, Pavir.3NG198100, Pavir.3NG198200, Pavir.3NG199300, Pavir.3NG201800, Pavir.3NG203500, Pavir.3NG203600, Pavir.3NG203900, Pavir.3NG208600, Pavir.3NG208700, Pavir.3NG208900, Pavir.3NG210300, Pavir.3NG215100, Pavir.3NG215900, Pavir.3NG216200,
Pavir.3NG216300, Pavir.3NG217800, Pavir.3NG221000, Pavir.3NG221800, Pavir.3NG223300, Pavir.3NG224600, Pavir.3NG229800, Pavir.3NG230600, Pavir.3NG231200, Pavir.3NG236700, Pavir.3NG237100, Pavir.3NG238900, Pavir.3NG239400, Pavir.3NG241100, Pavir.3NG242600, Pavir.3NG242900, Pavir.3NG244100, Pavir.3NG251100, Pavir.3NG255500, Pavir.3NG259300, Pavir.3NG259800, Pavir.3NG263000, Pavir.3NG263100, Pavir.3NG263300, Pavir.3NG263700,
Pavir.3NG263800, Pavir.3NG269100, Pavir.3NG269900, Pavir.3NG270100, Pavir.3NG270200, Pavir.3NG271100, Pavir.3NG271200, Pavir.3NG272300, Pavir.3NG272500, Pavir.3NG273100, Pavir.3NG273900, Pavir.3NG275900, Pavir.3NG276100, Pavir.3NG276600, Pavir.3NG277000, Pavir.3NG280900, Pavir.3NG282000, Pavir.3NG283100, Pavir.3NG285000, Pavir.3NG285500, Pavir.3NG285600, Pavir.3NG286000, Pavir.3NG287700, Pavir.3NG288300, Pavir.3NG290600,
Pavir.3NG293600, Pavir.3NG294000, Pavir.3NG295900, Pavir.3NG300600, Pavir.3NG302900, Pavir.3NG306000, Pavir.3NG306200, Pavir.3NG309400, Pavir.3NG311300, Pavir.3NG311400, Pavir.3NG312700, Pavir.3NG312800, Pavir.3NG316000, Pavir.3NG316700, Pavir.3NG318600, Pavir.3NG319100, Pavir.3NG321300, Pavir.3NG327900, Pavir.4KG002800, Pavir.4KG004200, Pavir.4KG008100, Pavir.4KG010000, Pavir.4KG014600, Pavir.4KG015900, Pavir.4KG017300,
Pavir.4KG017800, Pavir.4KG017900, Pavir.4KG018000, Pavir.4KG018500, Pavir.4KG019700, Pavir.4KG019900, Pavir.4KG020100, Pavir.4KG020600, Pavir.4KG020700, Pavir.4KG021800, Pavir.4KG025000, Pavir.4KG026800, Pavir.4KG027700, Pavir.4KG028100, Pavir.4KG031300, Pavir.4KG033700, Pavir.4KG035100, Pavir.4KG036000, Pavir.4KG036600, Pavir.4KG036900, Pavir.4KG037000, Pavir.4KG040800, Pavir.4KG041300, Pavir.4KG041400, Pavir.4KG041900,
Pavir.4KG042300, Pavir.4KG042400, Pavir.4KG044800, Pavir.4KG044900, Pavir.4KG045400, Pavir.4KG046600, Pavir.4KG047900, Pavir.4KG051300, Pavir.4KG056500, Pavir.4KG056800, Pavir.4KG056900, Pavir.4KG057100, Pavir.4KG057400, Pavir.4KG058200, Pavir.4KG061100, Pavir.4KG062400, Pavir.4KG063800, Pavir.4KG066100, Pavir.4KG068100, Pavir.4KG068900, Pavir.4KG069700, Pavir.4KG069800, Pavir.4KG070200, Pavir.4KG070600, Pavir.4KG071000,
Pavir.4KG071100, Pavir.4KG071200, Pavir.4KG071300, Pavir.4KG073000, Pavir.4KG073600, Pavir.4KG074100, Pavir.4KG074200, Pavir.4KG075100, Pavir.4KG076100, Pavir.4KG076900, Pavir.4KG077900, Pavir.4KG078100, Pavir.4KG079200, Pavir.4KG079300, Pavir.4KG080500, Pavir.4KG081500, Pavir.4KG083200, Pavir.4KG084700, Pavir.4KG085400, Pavir.4KG087500, Pavir.4KG087600, Pavir.4KG088300, Pavir.4KG089800, Pavir.4KG090600, Pavir.4KG091100,
Pavir.4KG091300, Pavir.4KG093100, Pavir.4KG093200, Pavir.4KG093600, Pavir.4KG093900, Pavir.4KG097000, Pavir.4KG097100, Pavir.4KG098500, Pavir.4KG100100, Pavir.4KG101000, Pavir.4KG103100, Pavir.4KG107400, Pavir.4KG108900, Pavir.4KG115200, Pavir.4KG115300, Pavir.4KG117600, Pavir.4KG118300, Pavir.4KG118800, Pavir.4KG119200, Pavir.4KG120800, Pavir.4KG125200, Pavir.4KG128800, Pavir.4KG129700, Pavir.4KG131200, Pavir.4KG133300,
Pavir.4KG133800, Pavir.4KG136200, Pavir.4KG137100, Pavir.4KG138100, Pavir.4KG139900, Pavir.4KG140000, Pavir.4KG141000, Pavir.4KG142600, Pavir.4KG145400, Pavir.4KG145700, Pavir.4KG147800, Pavir.4KG150900, Pavir.4KG152000, Pavir.4KG152400, Pavir.4KG152600, Pavir.4KG152800, Pavir.4KG153500, Pavir.4KG157200, Pavir.4KG157900, Pavir.4KG159800, Pavir.4KG160700, Pavir.4KG164500, Pavir.4KG166900, Pavir.4KG168800, Pavir.4KG171400,
Pavir.4KG172500, Pavir.4KG172600, Pavir.4KG172900, Pavir.4KG174600, Pavir.4KG175400, Pavir.4KG175700, Pavir.4KG176200, Pavir.4KG177700, Pavir.4KG177800, Pavir.4KG178000, Pavir.4KG179000, Pavir.4KG181500, Pavir.4KG181600, Pavir.4KG181700, Pavir.4KG184200, Pavir.4KG187400, Pavir.4KG189900, Pavir.4KG190700, Pavir.4KG192700, Pavir.4KG193500, Pavir.4KG194700, Pavir.4KG195600, Pavir.4KG195900, Pavir.4KG198200, Pavir.4KG198400,
Pavir.4KG198600, Pavir.4KG199000, Pavir.4KG200200, Pavir.4KG202300, Pavir.4KG202700, Pavir.4KG204800, Pavir.4KG206600, Pavir.4KG208100, Pavir.4KG209500, Pavir.4KG209700, Pavir.4KG213200, Pavir.4KG216500, Pavir.4KG216800, Pavir.4KG217100, Pavir.4KG218500, Pavir.4KG221600, Pavir.4KG222900, Pavir.4KG224000, Pavir.4KG226200, Pavir.4KG227500, Pavir.4KG228600, Pavir.4KG232200, Pavir.4KG233700, Pavir.4KG239600, Pavir.4KG240000,
Pavir.4KG241900, Pavir.4KG244600, Pavir.4KG245300, Pavir.4KG245900, Pavir.4KG247600, Pavir.4KG248100, Pavir.4KG248200, Pavir.4KG251900, Pavir.4KG254000, Pavir.4KG256300, Pavir.4KG257900, Pavir.4KG259200, Pavir.4KG260100, Pavir.4KG260500, Pavir.4KG264600, Pavir.4KG264700, Pavir.4KG265600, Pavir.4KG266100, Pavir.4KG267800, Pavir.4KG269200, Pavir.4KG272200, Pavir.4KG274800, Pavir.4KG279700, Pavir.4KG284600, Pavir.4KG290400,
Pavir.4KG292900, Pavir.4KG295400, Pavir.4KG297400, Pavir.4KG297500, Pavir.4KG298100, Pavir.4KG299300, Pavir.4KG300200, Pavir.4KG300300, Pavir.4KG302100, Pavir.4KG302700, Pavir.4KG303400, Pavir.4KG304800, Pavir.4KG305200, Pavir.4KG305400, Pavir.4KG308100, Pavir.4KG308900, Pavir.4KG309800, Pavir.4KG314400, Pavir.4KG316600, Pavir.4KG317100, Pavir.4KG317400, Pavir.4KG317600, Pavir.4KG317800, Pavir.4KG319000, Pavir.4KG319300,
Pavir.4KG320000, Pavir.4KG320400, Pavir.4KG321400, Pavir.4KG324300, Pavir.4KG327000, Pavir.4KG328500, Pavir.4KG329700, Pavir.4KG330800, Pavir.4KG332100, Pavir.4KG332500, Pavir.4KG332700, Pavir.4KG333300, Pavir.4KG333800, Pavir.4KG333900, Pavir.4KG334800, Pavir.4KG336700, Pavir.4KG338400, Pavir.4KG338800, Pavir.4KG339400, Pavir.4KG341600, Pavir.4KG344800, Pavir.4KG345600, Pavir.4KG346100, Pavir.4KG348300, Pavir.4KG351500,
Pavir.4KG352200, Pavir.4KG355500, Pavir.4KG356100, Pavir.4KG357900, Pavir.4KG359500, Pavir.4KG361900, Pavir.4KG362200, Pavir.4KG362300, Pavir.4KG362700, Pavir.4KG365200, Pavir.4KG368500, Pavir.4KG372900, Pavir.4KG376600, Pavir.4KG381300, Pavir.4KG383400, Pavir.4KG385600, Pavir.4KG385700, Pavir.4KG386900, Pavir.4KG387500, Pavir.4KG389700, Pavir.4KG390900, Pavir.4KG392100, Pavir.4KG392400, Pavir.4KG394500, Pavir.4KG397600,
Pavir.4KG402400, Pavir.4KG404700, Pavir.4KG406000, Pavir.4KG409400, Pavir.4KG411600, Pavir.4NG002000, Pavir.4NG002500, Pavir.4NG005600, Pavir.4NG005800, Pavir.4NG006200, Pavir.4NG011400, Pavir.4NG017700, Pavir.4NG018800, Pavir.4NG019500, Pavir.4NG020200, Pavir.4NG023300, Pavir.4NG024800, Pavir.4NG026600, Pavir.4NG026900, Pavir.4NG031500, Pavir.4NG033800, Pavir.4NG034200, Pavir.4NG037200, Pavir.4NG038800, Pavir.4NG039200,
Pavir.4NG041600, Pavir.4NG041700, Pavir.4NG043600, Pavir.4NG043900, Pavir.4NG044000, Pavir.4NG044700, Pavir.4NG047300, Pavir.4NG051800, Pavir.4NG053200, Pavir.4NG056000, Pavir.4NG056500, Pavir.4NG056600, Pavir.4NG059300, Pavir.4NG063600, Pavir.4NG067000, Pavir.4NG069200, Pavir.4NG069500, Pavir.4NG070100, Pavir.4NG072300, Pavir.4NG073200, Pavir.4NG075400, Pavir.4NG075500, Pavir.4NG076400, Pavir.4NG077600, Pavir.4NG077800,
Pavir.4NG077900, Pavir.4NG078600, Pavir.4NG079000, Pavir.4NG079900, Pavir.4NG081700, Pavir.4NG083200, Pavir.4NG089600, Pavir.4NG090000, Pavir.4NG090100, Pavir.4NG093300, Pavir.4NG097700, Pavir.4NG097800, Pavir.4NG099400, Pavir.4NG103300, Pavir.4NG103500, Pavir.4NG106200, Pavir.4NG106800, Pavir.4NG107200, Pavir.4NG108800, Pavir.4NG110100, Pavir.4NG111500, Pavir.4NG112600, Pavir.4NG112800, Pavir.4NG113300, Pavir.4NG114300,
Pavir.4NG117800, Pavir.4NG121000, Pavir.4NG121400, Pavir.4NG122000, Pavir.4NG122100, Pavir.4NG125000, Pavir.4NG126200, Pavir.4NG127100, Pavir.4NG128600, Pavir.4NG130000, Pavir.4NG131100, Pavir.4NG131600, Pavir.4NG132700, Pavir.4NG135900, Pavir.4NG137400, Pavir.4NG138500, Pavir.4NG142800, Pavir.4NG144500, Pavir.4NG147000, Pavir.4NG147100, Pavir.4NG147900, Pavir.4NG148500, Pavir.4NG149300, Pavir.4NG152200, Pavir.4NG152500,
Pavir.4NG152700, Pavir.4NG154400, Pavir.4NG155500, Pavir.4NG155800, Pavir.4NG157000, Pavir.4NG157300, Pavir.4NG160200, Pavir.4NG163600, Pavir.4NG166100, Pavir.4NG169400, Pavir.4NG176200, Pavir.4NG178700, Pavir.4NG182000, Pavir.4NG184700, Pavir.4NG184900, Pavir.4NG187700, Pavir.4NG187900, Pavir.4NG190400, Pavir.4NG190500, Pavir.4NG194900, Pavir.4NG195300, Pavir.4NG196400, Pavir.4NG199900, Pavir.4NG200100, Pavir.4NG201900,
Pavir.4NG203300, Pavir.4NG203500, Pavir.4NG205900, Pavir.4NG206200, Pavir.4NG210100, Pavir.4NG210300, Pavir.4NG212300, Pavir.4NG212700, Pavir.4NG216800, Pavir.4NG218000, Pavir.4NG218100, Pavir.4NG220300, Pavir.4NG221700, Pavir.4NG222700, Pavir.4NG225900, Pavir.4NG227200, Pavir.4NG232500, Pavir.4NG232700, Pavir.4NG233200, Pavir.4NG235400, Pavir.4NG239200, Pavir.4NG240500, Pavir.4NG240600, Pavir.4NG241200, Pavir.4NG243200,
Pavir.4NG244600, Pavir.4NG245900, Pavir.4NG247200, Pavir.4NG247400, Pavir.4NG251800, Pavir.4NG252000, Pavir.4NG253100, Pavir.4NG254300, Pavir.4NG255500, Pavir.4NG256000, Pavir.4NG256100, Pavir.4NG258700, Pavir.4NG260100, Pavir.4NG260800, Pavir.4NG262800, Pavir.4NG263400, Pavir.4NG266600, Pavir.4NG268700, Pavir.4NG269100, Pavir.4NG269600, Pavir.4NG270100, Pavir.4NG270400, Pavir.4NG270900, Pavir.4NG271100, Pavir.4NG272200,
Pavir.4NG272700, Pavir.4NG273300, Pavir.4NG274300, Pavir.4NG274600, Pavir.4NG277200, Pavir.4NG278600, Pavir.4NG279500, Pavir.4NG280800, Pavir.4NG280900, Pavir.4NG281000, Pavir.4NG284100, Pavir.4NG284300, Pavir.4NG284400, Pavir.4NG286500, Pavir.4NG287500, Pavir.4NG287800, Pavir.4NG288600, Pavir.4NG291800, Pavir.4NG291900, Pavir.4NG292400, Pavir.4NG294100, Pavir.4NG294200, Pavir.4NG296800, Pavir.4NG297300, Pavir.4NG297700,
Pavir.4NG298200, Pavir.4NG301300, Pavir.4NG304000, Pavir.4NG307200, Pavir.4NG307600, Pavir.4NG308600, Pavir.4NG313400, Pavir.4NG315400, Pavir.4NG317800, Pavir.4NG317900, Pavir.4NG318400, Pavir.4NG320800, Pavir.4NG321300, Pavir.4NG323000, Pavir.4NG323100, Pavir.4NG324100, Pavir.4NG324900, Pavir.4NG327300, Pavir.4NG327400, Pavir.4NG329100, Pavir.4NG330300, Pavir.4NG331900, Pavir.4NG333500, Pavir.4NG337100, Pavir.4NG344500,
Pavir.4NG344900, Pavir.5KG000300, Pavir.5KG000400, Pavir.5KG001400, Pavir.5KG001700, Pavir.5KG003900, Pavir.5KG007600, Pavir.5KG008300, Pavir.5KG008600, Pavir.5KG009700, Pavir.5KG011400, Pavir.5KG016100, Pavir.5KG023800, Pavir.5KG025300, Pavir.5KG026200, Pavir.5KG027100, Pavir.5KG028000, Pavir.5KG030400, Pavir.5KG031300, Pavir.5KG034000, Pavir.5KG034900, Pavir.5KG036600, Pavir.5KG036700, Pavir.5KG038300, Pavir.5KG038600,
Pavir.5KG039500, Pavir.5KG040400, Pavir.5KG041100, Pavir.5KG042000, Pavir.5KG043900, Pavir.5KG044100, Pavir.5KG045200, Pavir.5KG045900, Pavir.5KG047200, Pavir.5KG052500, Pavir.5KG053200, Pavir.5KG058500, Pavir.5KG058700, Pavir.5KG058800, Pavir.5KG061200, Pavir.5KG062100, Pavir.5KG063700, Pavir.5KG067800, Pavir.5KG068400, Pavir.5KG069000, Pavir.5KG070900, Pavir.5KG074800, Pavir.5KG075000, Pavir.5KG075200, Pavir.5KG075600,
Pavir.5KG076300, Pavir.5KG077800, Pavir.5KG078500, Pavir.5KG081100, Pavir.5KG082400, Pavir.5KG084000, Pavir.5KG084300, Pavir.5KG085300, Pavir.5KG087000, Pavir.5KG087500, Pavir.5KG087900, Pavir.5KG093600, Pavir.5KG096300, Pavir.5KG096600, Pavir.5KG097300, Pavir.5KG097500, Pavir.5KG101000, Pavir.5KG106200, Pavir.5KG107300, Pavir.5KG107700, Pavir.5KG109300, Pavir.5KG109500, Pavir.5KG114100, Pavir.5KG114600, Pavir.5KG116500,
Pavir.5KG116600, Pavir.5KG117400, Pavir.5KG119600, Pavir.5KG119800, Pavir.5KG119900, Pavir.5KG120600, Pavir.5KG121400, Pavir.5KG123800, Pavir.5KG123900, Pavir.5KG126100, Pavir.5KG127000, Pavir.5KG127100, Pavir.5KG129700, Pavir.5KG129800, Pavir.5KG135600, Pavir.5KG139200, Pavir.5KG139600, Pavir.5KG147400, Pavir.5KG152100, Pavir.5KG152400, Pavir.5KG152700, Pavir.5KG155700, Pavir.5KG155900, Pavir.5KG156000, Pavir.5KG157100,
Pavir.5KG158600, Pavir.5KG160300, Pavir.5KG161000, Pavir.5KG164000, Pavir.5KG164900, Pavir.5KG166300, Pavir.5KG168800, Pavir.5KG170000, Pavir.5KG170200, Pavir.5KG172600, Pavir.5KG172700, Pavir.5KG180700, Pavir.5KG182400, Pavir.5KG186200, Pavir.5KG188900, Pavir.5KG190000, Pavir.5KG190100, Pavir.5KG192500, Pavir.5KG195700, Pavir.5KG200700, Pavir.5KG202000, Pavir.5KG202300, Pavir.5KG203100, Pavir.5KG206500, Pavir.5KG207000,
Pavir.5KG208500, Pavir.5KG209100, Pavir.5KG210600, Pavir.5KG210900, Pavir.5KG211100, Pavir.5KG212100, Pavir.5KG212700, Pavir.5KG216700, Pavir.5KG220300, Pavir.5KG222800, Pavir.5KG225500, Pavir.5KG226300, Pavir.5KG228100, Pavir.5KG229100, Pavir.5KG232900, Pavir.5KG233400, Pavir.5KG233900, Pavir.5KG240900, Pavir.5KG242000, Pavir.5KG242800, Pavir.5KG245200, Pavir.5KG246800, Pavir.5KG248200, Pavir.5KG249500, Pavir.5KG250900,
Pavir.5KG252100, Pavir.5KG255100, Pavir.5KG255700, Pavir.5KG260000, Pavir.5KG260900, Pavir.5KG261400, Pavir.5KG265300, Pavir.5KG265800, Pavir.5KG268300, Pavir.5KG268400, Pavir.5KG270300, Pavir.5KG270400, Pavir.5KG274000, Pavir.5KG281200, Pavir.5KG291500, Pavir.5KG292200, Pavir.5KG294100, Pavir.5KG294900, Pavir.5KG300300, Pavir.5KG303300, Pavir.5KG305600, Pavir.5KG307800, Pavir.5KG310200, Pavir.5KG311800, Pavir.5KG318400,
Pavir.5KG320500, Pavir.5KG323400, Pavir.5KG326800, Pavir.5KG327300, Pavir.5KG328600, Pavir.5KG331000, Pavir.5KG331400, Pavir.5KG335000, Pavir.5KG335100, Pavir.5KG335200, Pavir.5KG336800, Pavir.5KG337400, Pavir.5KG339800, Pavir.5KG340600, Pavir.5KG341100, Pavir.5KG342000, Pavir.5KG342100, Pavir.5KG342500, Pavir.5KG343100, Pavir.5KG344400, Pavir.5KG344800, Pavir.5KG346200, Pavir.5KG346700, Pavir.5KG347300, Pavir.5KG348800,
Pavir.5KG354400, Pavir.5KG355400, Pavir.5KG358300, Pavir.5KG358600, Pavir.5KG358800, Pavir.5KG359900, Pavir.5KG361300, Pavir.5KG361600, Pavir.5KG367300, Pavir.5KG367500, Pavir.5KG368600, Pavir.5KG369600, Pavir.5KG371300, Pavir.5KG378800, Pavir.5KG380400, Pavir.5KG387800, Pavir.5KG390200, Pavir.5KG393500, Pavir.5KG394500, Pavir.5KG394600, Pavir.5KG397900, Pavir.5KG398900, Pavir.5KG399700, Pavir.5KG399800, Pavir.5KG404500,
Pavir.5KG405100, Pavir.5KG407000, Pavir.5KG412400, Pavir.5KG416900, Pavir.5KG417300, Pavir.5KG422100, Pavir.5KG424100, Pavir.5KG425000, Pavir.5KG426100, Pavir.5KG426600, Pavir.5KG426800, Pavir.5KG430700, Pavir.5KG430800, Pavir.5KG434200, Pavir.5KG435000, Pavir.5KG437800, Pavir.5KG439400, Pavir.5KG441600, Pavir.5KG442000, Pavir.5KG443400, Pavir.5KG443800, Pavir.5KG446200, Pavir.5KG449000, Pavir.5KG450300, Pavir.5KG450500,
Pavir.5KG451000, Pavir.5KG451100, Pavir.5KG452900, Pavir.5KG456200, Pavir.5KG458100, Pavir.5KG458600, Pavir.5KG458900, Pavir.5KG459000, Pavir.5KG459500, Pavir.5KG459900, Pavir.5KG460900, Pavir.5KG464400, Pavir.5KG466200, Pavir.5KG468000, Pavir.5KG469000, Pavir.5KG470100, Pavir.5KG470500, Pavir.5KG470700, Pavir.5KG472300, Pavir.5KG472500, Pavir.5KG474100, Pavir.5KG474900, Pavir.5KG475100, Pavir.5KG475200, Pavir.5KG475400,
Pavir.5KG476100, Pavir.5KG478200, Pavir.5KG479500, Pavir.5KG480200, Pavir.5KG480500, Pavir.5KG480600, Pavir.5KG480900, Pavir.5KG481200, Pavir.5KG482700, Pavir.5KG485000, Pavir.5KG485200, Pavir.5KG486200, Pavir.5KG486700, Pavir.5KG489400, Pavir.5KG490900, Pavir.5KG491000, Pavir.5KG494500, Pavir.5KG497200, Pavir.5KG500600, Pavir.5KG501500, Pavir.5KG502400, Pavir.5KG502500, Pavir.5KG508400, Pavir.5KG509000, Pavir.5KG519600,
Pavir.5KG520500, Pavir.5KG523200, Pavir.5KG524900, Pavir.5KG526300, Pavir.5KG528300, Pavir.5KG530700, Pavir.5KG530900, Pavir.5KG531300, Pavir.5KG531500, Pavir.5KG531800, Pavir.5KG535500, Pavir.5KG536100, Pavir.5KG536900, Pavir.5KG537200, Pavir.5KG537300, Pavir.5KG537900, Pavir.5KG538000, Pavir.5KG540400, Pavir.5KG540700, Pavir.5KG541600, Pavir.5KG542800, Pavir.5KG543300, Pavir.5KG543400, Pavir.5KG544800, Pavir.5KG545000,
Pavir.5KG545900, Pavir.5KG547600, Pavir.5KG547800, Pavir.5KG550600, Pavir.5KG550700, Pavir.5KG551400, Pavir.5KG551500, Pavir.5KG553200, Pavir.5KG554000, Pavir.5KG554100, Pavir.5KG554700, Pavir.5KG555400, Pavir.5KG555500, Pavir.5KG556700, Pavir.5KG557400, Pavir.5KG557700, Pavir.5KG558500, Pavir.5KG559400, Pavir.5KG559500, Pavir.5KG559600, Pavir.5KG560400, Pavir.5KG562600, Pavir.5KG565000, Pavir.5KG566000, Pavir.5KG568100,
Pavir.5KG574200, Pavir.5KG574300, Pavir.5KG576400, Pavir.5KG578700, Pavir.5KG581700, Pavir.5KG582500, Pavir.5KG583600, Pavir.5KG583900, Pavir.5KG584000, Pavir.5KG584600, Pavir.5KG584800, Pavir.5KG585600, Pavir.5KG585700, Pavir.5KG586400, Pavir.5KG589000, Pavir.5KG590500, Pavir.5KG592100, Pavir.5KG592600, Pavir.5KG593500, Pavir.5KG593600, Pavir.5KG593800, Pavir.5KG596600, Pavir.5KG598400, Pavir.5KG601400, Pavir.5KG604900,
Pavir.5KG606900, Pavir.5KG607100, Pavir.5KG609000, Pavir.5KG614400, Pavir.5KG615700, Pavir.5KG616000, Pavir.5KG617900, Pavir.5KG621000, Pavir.5KG621400, Pavir.5KG623100, Pavir.5KG624400, Pavir.5KG626200, Pavir.5KG629700, Pavir.5KG630900, Pavir.5KG632600, Pavir.5KG635200, Pavir.5KG636700, Pavir.5KG636900, Pavir.5KG639900, Pavir.5KG644000, Pavir.5KG647100, Pavir.5KG650600, Pavir.5KG652000, Pavir.5KG652600, Pavir.5KG653300,
Pavir.5KG653400, Pavir.5KG654500, Pavir.5KG657300, Pavir.5KG657400, Pavir.5KG660900, Pavir.5KG661500, Pavir.5KG662100, Pavir.5KG662700, Pavir.5KG663200, Pavir.5KG663300, Pavir.5KG663400, Pavir.5KG664700, Pavir.5KG666600, Pavir.5KG671000, Pavir.5KG673000, Pavir.5KG673400, Pavir.5KG677300, Pavir.5KG677500, Pavir.5KG679600, Pavir.5KG679700, Pavir.5KG683300, Pavir.5KG684300, Pavir.5KG684500, Pavir.5KG685500, Pavir.5KG686500,
Pavir.5KG687000, Pavir.5KG689300, Pavir.5KG690900, Pavir.5KG691900, Pavir.5KG695100, Pavir.5KG695200, Pavir.5KG695500, Pavir.5KG696200, Pavir.5KG699300, Pavir.5KG699600, Pavir.5KG702100, Pavir.5KG702200, Pavir.5KG706500, Pavir.5KG707900, Pavir.5KG710700, Pavir.5KG712200, Pavir.5KG715300, Pavir.5KG716100, Pavir.5KG718100, Pavir.5KG719000, Pavir.5KG719100, Pavir.5KG722300, Pavir.5KG723100, Pavir.5KG723200, Pavir.5KG723400,
Pavir.5KG724100, Pavir.5KG724500, Pavir.5KG725600, Pavir.5KG725800, Pavir.5KG729200, Pavir.5KG730000, Pavir.5KG730600, Pavir.5KG730800, Pavir.5KG731600, Pavir.5KG732100, Pavir.5KG734500, Pavir.5KG734600, Pavir.5KG735000, Pavir.5KG739800, Pavir.5KG741900, Pavir.5KG742800, Pavir.5KG744500, Pavir.5KG747800, Pavir.5KG749800, Pavir.5KG752100, Pavir.5KG756700, Pavir.5KG764100, Pavir.5KG769800, Pavir.5KG769900, Pavir.5KG771800,
Pavir.5KG773600, Pavir.5KG774900, Pavir.5KG775400, Pavir.5KG779400, Pavir.5KG780700, Pavir.5KG780900, Pavir.5NG000200, Pavir.5NG000400, Pavir.5NG000500, Pavir.5NG000700, Pavir.5NG000900, Pavir.5NG002000, Pavir.5NG002100, Pavir.5NG002800, Pavir.5NG005200, Pavir.5NG010600, Pavir.5NG015200, Pavir.5NG016800, Pavir.5NG021000, Pavir.5NG021200, Pavir.5NG021600, Pavir.5NG024000, Pavir.5NG025700, Pavir.5NG028800, Pavir.5NG029800,
Pavir.5NG030300, Pavir.5NG031800, Pavir.5NG033100, Pavir.5NG033500, Pavir.5NG034100, Pavir.5NG041200, Pavir.5NG042000, Pavir.5NG043900, Pavir.5NG044400, Pavir.5NG044500, Pavir.5NG044600, Pavir.5NG044700, Pavir.5NG048700, Pavir.5NG051500, Pavir.5NG055500, Pavir.5NG056000, Pavir.5NG056900, Pavir.5NG057100, Pavir.5NG058600, Pavir.5NG059000, Pavir.5NG062400, Pavir.5NG062700, Pavir.5NG063400, Pavir.5NG065400, Pavir.5NG067700,
Pavir.5NG068700, Pavir.5NG070000, Pavir.5NG070100, Pavir.5NG070500, Pavir.5NG072900, Pavir.5NG073300, Pavir.5NG077900, Pavir.5NG080100, Pavir.5NG082700, Pavir.5NG083600, Pavir.5NG086200, Pavir.5NG087300, Pavir.5NG091500, Pavir.5NG091600, Pavir.5NG094800, Pavir.5NG095500, Pavir.5NG096400, Pavir.5NG098800, Pavir.5NG101900, Pavir.5NG102600, Pavir.5NG104100, Pavir.5NG105200, Pavir.5NG107100, Pavir.5NG108700, Pavir.5NG109200,
Pavir.5NG110500, Pavir.5NG110800, Pavir.5NG112000, Pavir.5NG112600, Pavir.5NG112700, Pavir.5NG113600, Pavir.5NG114400, Pavir.5NG116200, Pavir.5NG116700, Pavir.5NG118400, Pavir.5NG121100, Pavir.5NG121200, Pavir.5NG122900, Pavir.5NG123500, Pavir.5NG126900, Pavir.5NG128000, Pavir.5NG128500, Pavir.5NG128600, Pavir.5NG129200, Pavir.5NG135400, Pavir.5NG135500, Pavir.5NG136700, Pavir.5NG138500, Pavir.5NG141600, Pavir.5NG142100
